# Nonribosomal peptide structures - Paralcaligenes sp. KSB-10
KEGG pathway park01054
Organism: Paralcaligenes sp. KSB-10 (Prokaryotes > Bacteria > Betaproteobacteria > Paralcaligenes)
Projected from a reference pathway through KEGG orthologs, so not all of it need apply to this organism.
Class: Metabolism > Metabolism of terpenoids and polyketides

## Genes
- LSG25_20070: amino acid racemase [K01779; EC 5.1.1.13]
